Organism: Vanilla planifolia
Source: MapMan bin assignment (PLAZA 5.0)

Genes assigned to this bin (1):
- HPP92_012765

MapMan bin: Lipid metabolism > glycerolipid biosynthesis > triacylglycerol > acyl-CoA:diacylglycerol acyltransferase activities > cytosolic acyl-CoA:diacylglycerol acyltransferase (DGAT3)
Identifier: 5.2.3.1.3
Parent bin: Lipid metabolism > glycerolipid biosynthesis > triacylglycerol > acyl-CoA:diacylglycerol acyltransferase activities
